adenosylcobalamin biosynthesis from cobyrinate a,c-diamide II

Organism: Listeria monocytogenes 10403S
Source: 10403s_RastCyc 1.0.2.1
This pathway was predicted computationally in this organism.

Steps:
1. 2 cob(II)yrinate a,c-diamide + FMNH2 => 2 cob(I)yrinate a,c-diamide + FMN + 3 H+ (EC 1.16.8.1; R343-RXN)
   enzyme: Flavodoxin, encoded by LMRG_02559; evidence: computational
2. cob(I)yrinate a,c-diamide + ATP => adenosyl-cobyrinate a,c-diamide + PPPi (EC 2.5.1.17; R344-RXN)
   enzyme: ATP:Cob(I)alamin adenosyltransferase (EC 2.5.1.17), ethanolamine utilization, encoded by LMRG_00627
   enzyme: Cob(I)alamin adenosyltransferase PduO (EC 2.5.1.17), encoded by LMRG_00607, LMRG_00655
3. adenosyl-cobyrinate a,c-diamide + 4 L-glutamine + 4 ATP + 4 H2O => 4 H+ + 4 L-glutamate + adenosyl-cobyrate + 4 ADP + 4 phosphate (EC 6.3.5.10; R345-RXN)
   enzyme: Cobyric acid synthase, encoded by LMRG_00654
4. ATP + adenosyl-cobyrate + (R)-1-amino-2-propanol O-2-phosphate => H+ + adenosyl-cobinamide phosphate + ADP + phosphate (EC 6.3.1.10; RXN-6261)
   enzyme: Adenosylcobinamide-phosphate synthase, encoded by LMRG_00638; located in plasma membrane (sensu Gram-positive Bacteria)
5. H+ + adenosyl-cobinamide phosphate + GTP => adenosylcobinamide-GDP + diphosphate (EC 2.7.7.62; COBINPGUANYLYLTRANS-RXN)
   enzyme: Adenosylcobinamide-phosphate guanylyltransferase (EC 2.7.7.62), encoded by LMRG_00590
6. FMNH2 + oxygen + NADH + H+ => 5,6-dimethylbenzimidazole + D-erythrose 4-phosphate + an unknown compound + NAD+ (EC 1.14.99.40; RXN-8771)
   no enzyme is linked to this step in the database
7. β-nicotinate D-ribonucleotide + 5,6-dimethylbenzimidazole => H+ + nicotinate + α-ribazole-5'-phosphate (EC 2.4.2.21; DMBPPRIBOSYLTRANS-RXN)
   no enzyme is linked to this step in the database
8. H2O + α-ribazole-5'-phosphate => α-ribazole + phosphate (EC 3.1.3.73; RIBAZOLEPHOSPHAT-RXN)
   enzyme: Alpha-ribazole-5'-phosphate phosphatase, encoded by LMRG_00592
9. adenosylcobinamide-GDP + α-ribazole => H+ + coenzyme B12 + GMP (EC 2.7.8.26; COBALAMINSYN-RXN)
   enzyme: adenosylcobalamin synthase, encoded by LMRG_00591; evidence: computational, PMID 15189570
   follows step 5

Genes (9): LMRG_02559, LMRG_00627, LMRG_00607, LMRG_00655, LMRG_00654, LMRG_00638, LMRG_00590, LMRG_00592, LMRG_00591

Identifier: PWY-5508
Pathway class: Adenosylcobalamin Biosynthesis from Cobyrinate Diamide
Part of: adenosylcobalamin biosynthesis II (late cobalt incorporation)
Linked pathways: cob(II)yrinate a,c-diamide -> adenosylcobalamin biosynthesis I (early cobalt insertion) -> adenosylcobalamin biosynthesis II (late cobalt incorporation)
Evidence: computational
